External stimuli response > toxic compounds > arsenic > vacuolar sequestration
Arabidopsis thaliana, MapMan bin assignment (PLAZA 5.0)

Identifier: 26.7.2.4
Parent bin: External stimuli response > toxic compounds > arsenic
Child terms with annotated genes: External stimuli response > toxic compounds > arsenic > vacuolar sequestration > glutathione S-conjugate transporter (4)

External stimuli response > toxic compounds > arsenic > vacuolar sequestration > glutathione S-conjugate transporter (4):
ABCC1, ABCC11, ABCC12, ABCC2
